Organism: Glycine max
Source: SoyCyc table of 20230103 (computationally predicted pathway/genome database)

Steps:
1. a palmitoleoyl-[acp] + a malonyl-[acp] + H+ => an (11Z)-3-oxooctadec-11-enoyl-[acp] + CO2 + a soluble [acyl-carrier protein] (EC 2.3.1.179)
   enzyme: 3-oxo-cis-vaccenoyl-[acp] synthase, encoded by Glyma.17G047000, Glyma.13G112700
   enzyme: beta-ketoacyl-[acyl-carrier-protein] synthase II, encoded by Glyma.18G091100, Glyma.05G218600, Glyma.05G129600, Glyma.13G128000, Glyma.11G180750, Glyma.08G024700, Glyma.08G084300, Glyma.10G041100
2. an (11Z)-3-oxooctadec-11-enoyl-[acp] + NADPH + H+ => a (3R,11Z)-3-hydroxyoctadec-11-enoyl-[acp] + NADP+ (EC 1.1.1.100)
   enzyme: 3-oxoacyl-[acyl-carrier-protein] reductase, encoded by Glyma.18G009200, Glyma.03G006500, Glyma.11G248000, Glyma.08G102100, Glyma.02G157200, Glyma.02G159200
3. a (3R,11Z)-3-hydroxyoctadec-11-enoyl-[acp] => a (2E,11Z)-octadeca-2,11-dienoyl-[acp] + H2O (EC 4.2.1.59)
   enzyme: 3-hydroxyacyl-[acyl-carrier-protein] dehydratase, encoded by Glyma.05G118900, Glyma.05G118800, Glyma.15G052500, Glyma.08G073900, Glyma.08G179900
4. a (2E,11Z)-octadeca-2,11-dienoyl-[acp] + NADH + H+ => a cis-vaccenoyl-[acp] + NAD+ (EC 1.3.1.9)
   enzyme: enoyl-[acyl-carrier-protein] reductase (NADH), encoded by Glyma.18G156100, Glyma.11G101400, Glyma.08G345900, Glyma.08G178100, Glyma.12G027300
5. a cis-vaccenoyl-[acp] + H2O => cis-vaccenate + a soluble [acyl-carrier protein] + H+ (EC 3.1.2.14; location: periplasm (sensu Gram-negative Bacteria), cytosol)
   enzyme: oleoyl-[acyl-carrier-protein] hydrolase, encoded by Glyma.06G211300, Glyma.05G012300, Glyma.01G080400, Glyma.17G120400, Glyma.04G151600

Genes (31): Glyma.17G047000, Glyma.13G112700, Glyma.18G091100, Glyma.05G218600, Glyma.05G129600, Glyma.13G128000, Glyma.11G180750, Glyma.08G024700, Glyma.08G084300, Glyma.10G041100, Glyma.18G009200, Glyma.03G006500, Glyma.11G248000, Glyma.08G102100, Glyma.02G157200, Glyma.02G159200, Glyma.05G118900, Glyma.05G118800, Glyma.15G052500, Glyma.08G073900, Glyma.08G179900, Glyma.18G156100, Glyma.11G101400, Glyma.08G345900, Glyma.08G178100, Glyma.12G027300, Glyma.06G211300, Glyma.05G012300, Glyma.01G080400, Glyma.17G120400, Glyma.04G151600

Pathway name: cis-vaccenate biosynthesis

Identifier: PWY-5973
Synonyms: cis vaccenic acid acid biosynthesis
Pathway class: Unsaturated Fatty Acid Biosynthesis
Linked pathways: a palmitoleoyl-[acp] -> palmitoleate biosynthesis I (from (5Z)-dodec-5-enoate); a cis-vaccenoyl-[acp] -> CDP-diacylglycerol biosynthesis II
Evidence in the reference record: experimental

Summary (from the reference record of this pathway):
The only unsaturated fatty acids found in Escherichia coli, palmitoleate and cis-vaccenate, comprise about one-half the fatty acid content of the organism. The proportion of unsaturated fatty acids is known to increase in Escherichia coli with lower growth temperature, a phenomenon found in most organisms that provides a mechanism for adjusting the lipid phase transition of the membrane phospholipids to differing temperatures. β-ketoacyl-ACP synthase II is the only enzyme that can catalyze the conversion of palmitoleate to cis-vaccenate, and is believed to play a major role in the thermal regulation of fatty acid composition of the membrane phospholipids of Escherichia coli [PMID 6988423]. β-ketoacyl-ACP synthase II is one of three β-ketoacyl-ACP synthases (KAS) in Escherichia coli: β-ketoacyl-ACP synthase I, β-ketoacyl-ACP synthase II and β-ketoacyl-ACP synthase III, encoded by fabB, fabF and fabH, respectively. It has been shown that β-ketoacyl-ACP synthase II is more active at low temperatures (relative to the overall rate of fatty acid synthesis) than at high temperatures [PMID 7002930]. This relative increase results in the production of cis-vaccenate rather than palmitoleate. Furthermore, because the former (but not the later) can be incorporated into both positions of sn-glycerol 3-phosphate, the synthesis of diunsaturated phospholipids occurs and the thermotrophic phase transition of the membrane phospholipids is lowered [PMID 6988423]. Some plant species such as Asclepias syriaca and Dolichandra unguis-cati (Doxantha unguis-cati L.) produce relatively high levels of palmitoleate and cis-vaccenate in their seed oils. The plastidal synthesis of cis-vaccenate from palmitoleate via KASII is thought to be similar to that of the Escherichia coli pathway (in [PMID 20943853]). KAS II enzymes (EC 2.3.1.179) have been characterized in Brassica napus [PMID 11442062] and Spinacia oleracea [PMID 6756317], and a NADH-dependent enoyl-ACP reductase (EC 1.3.1.9) has been characterized in these and several other plant species [PMID 6756317, 1912503, 7075600, 7125663].
